Tetrahydrofolate biosynthesis in Acetobacter orleanensis

Class: Cofactor biosynthesis. Proteins placed by automatic annotation (unreviewed entries).

Sub-pathway: 2-amino-4-hydroxy-6-hydroxymethyl-7,8-dihydropteridine diphosphate from 7,8-dihydroneopterin triphosphate
Step 3 of 4: dihydroneopterin aldolase (EC 4.1.2.25). Genes: AOR01nite_09440 (A0A4Y3TN55)
  7,8-dihydroneopterin = 6-hydroxymethyl-7,8-dihydropterin + glycolaldehyde [RHEA:10540]

Sub-pathway: 7,8-dihydrofolate from 2-amino-4-hydroxy-6-hydroxymethyl-7,8-dihydropteridine diphosphate and 4-aminobenzoate
Step 1 of 2: dihydropteroate synthase (EC 2.5.1.15). Genes: AOR01nite_10770 (A0A4Y3TNQ3)
  (7,8-dihydropterin-6-yl)methyl diphosphate + 4-aminobenzoate = 7,8-dihydropteroate + diphosphate [RHEA:19949]
Step 2 of 2: tetrahydrofolate synthase (EC 6.3.2.17). Genes: folC (AOR01nite_10860, A0A4Y3TME9)
  (6S)-5,6,7,8-tetrahydrofolyl-(gamma-L-Glu)(n) + L-glutamate + ATP = (6S)-5,6,7,8-tetrahydrofolyl-(gamma-L-Glu)(n+1) + ADP + phosphate + H(+) [RHEA:10580]

Not placed at a step:
Other members. Genes: AOR01nite_08160 (A0A4Y3TLN2)
